Organism: Staphylococcus shinii. Proteins placed by automatic annotation (unreviewed entries).

Sub-pathway: UDP from UMP (UMPK route)
Step 1 of 1: UMP kinase (EC 2.7.4.22). Genes: pyrH (BU112_08845, A0A418IEN0)
  UMP + ATP = UDP + ADP [RHEA:24400]

Sub-pathway: CTP from UDP
Step 2 of 2: CTP synthase (glutamine hydrolyzing) (EC 6.3.4.2). Genes: pyrG (BU112_04680, A0A418IH00)
  UTP + L-glutamine + ATP + H2O = CTP + L-glutamate + ADP + phosphate + 2 H(+) [RHEA:26426]
  L-glutamine + H2O = L-glutamate + NH4(+) [RHEA:15889]
  UTP + NH4(+) + ATP = CTP + ADP + phosphate + 2 H(+) [RHEA:16597]

Pathway: CTP biosynthesis via de novo pathway (pyrimidine metabolism) in Staphylococcus shinii.
